Cell cycle organisation > organellar DNA replication > RNA primer removal > plastidial RNA exonuclease
Triticum aestivum, MapMan bin assignment (PLAZA 5.0)

Identifier: 13.5.6.1
Parent bin: Cell cycle organisation > organellar DNA replication > RNA primer removal

Genes assigned to this bin (3):
- LOC123062768 (5'-3' exonuclease)
- LOC123071591 (5'-3' exonuclease)
- LOC123079938 (5'-3' exonuclease)
